Dioxin degradation in Cronobacter turicensis (strain DSM 18703 / LMG 23827 / z3032)
Subsystem of Path2Models BMID000000141663, a genome-scale metabolic model of Cronobacter turicensis (strain DSM 18703 / LMG 23827 / z3032). It holds 2 reactions and 3 genes.
The model assigns no subsystems; reactions are grouped by the KEGG pathway of their KEGG reaction, so a group may be only a fragment of its pathway. Arrows are two-way because the pipeline did not curate directions.

1. acetaldehyde:NAD+ oxidoreductase (CoA-acetylating), EC 1.2.1.10
   H(+) + NADH(2-) + acetyl-CoA(4-) ⇌ CoA + acetaldehyde + NAD(+)  (intracellular)
   Genes: CTU_23840 or MetaCyc_GI0P_2442_MONOMER

2. R03966, EC 5.3.2.-, 5.3.2.6
   (3E)-2-oxohex-3-enedioate ⇌ (3E)-2-oxohex-3-enedioate  (intracellular)
   Genes: CTU_21130

Genes: CTU_21130, CTU_23840, MetaCyc_GI0P_2442_MONOMER